Protein lipoylation via endogenous pathway in Desulfocurvibacter africanus subsp. africanus str. Walvis Bay

Class: Protein modification. Proteins placed by automatic annotation (unreviewed entries).

Sub-pathway: protein N(6)-(lipoyl)lysine from octanoyl-[acyl-carrier-protein]
Step 1 of 2: lipoyl(octanoyl) transferase (EC 2.3.1.181). Genes: lipB (Desaf_2111, F3Z3Y8)
  octanoyl-[ACP] + L-lysyl-[protein] = N(6)-octanoyl-L-lysyl-[protein] + holo-[ACP] + H(+) [RHEA:17665]
Step 2 of 2: lipoyl synthase (EC 2.8.1.8). Genes: lipA (Desaf_2112, F3Z3Y9)
  [[Fe-S] cluster scaffold protein carrying a second [4Fe-4S](2+) cluster] + N(6)-octanoyl-L-lysyl-[protein] + 2 oxidized [2Fe-2S]-[ferredoxin] + 2 S-adenosyl-L-methionine + 4 H(+) = [[Fe-S] cluster scaffold protein] + N(6)-[(R)-dihydrolipoyl]-L-lysyl-[protein] + 4 Fe(3+) + 2 hydrogen sulfide + 2 5'-deoxyadenosine + 2 L-methionine + 2 reduced [2Fe-2S]-[ferredoxin] [RHEA:16585]
